Purine metabolism - Misgurnus anguillicaudatus (oriental weatherfish)
KEGG pathway manu00230
Organism: Misgurnus anguillicaudatus (oriental weatherfish) (Eukaryotes > Animals > Fishes > Cypriniformes)
The steps and any description are KEGG's general ones. This genome's genes are matched to them by orthology.
Class: Metabolism > Nucleotide metabolism

De novo purine biosynthesis, PRPP + glutamine => IMP (module M00048, complete in this genome)
1. 5-Phospho-alpha-D-ribose 1-diphosphate + L-Glutamine => 5-Phosphoribosylamine. 5-Phosphoribosylamine + Diphosphate + L-Glutamate <=> L-Glutamine + 5-Phospho-alpha-D-ribose 1-diphosphate + H2O (R01072, EC 2.4.2.14). Catalysed by amidophosphoribosyltransferase: ppat (129429253).
2. 5-Phosphoribosylamine => 5'-Phosphoribosylglycinamide. ATP + 5-Phosphoribosylamine + Glycine <=> ADP + Orthophosphate + 5'-Phosphoribosylglycinamide (R04144, EC 6.3.4.13). Catalysed by phosphoribosylamine--glycine ligase / phosphoribosylglycinamide formyltransferase / phosphoribosylformylglycinamidine cyclo-ligase: gart (129445126).
3. 5'-Phosphoribosylglycinamide => 5'-Phosphoribosyl-N-formylglycinamide. 10-Formyltetrahydrofolate + 5'-Phosphoribosylglycinamide <=> Tetrahydrofolate + 5'-Phosphoribosyl-N-formylglycinamide (R04325, EC 2.1.2.2). Catalysed by phosphoribosylamine--glycine ligase / phosphoribosylglycinamide formyltransferase / phosphoribosylformylglycinamidine cyclo-ligase: gart.
4. 5'-Phosphoribosyl-N-formylglycinamide => 2-(Formamido)-N1-(5'-phosphoribosyl)acetamidine. ATP + 5'-Phosphoribosyl-N-formylglycinamide + L-Glutamine + H2O <=> ADP + Orthophosphate + 2-(Formamido)-N1-(5'-phosphoribosyl)acetamidine + L-Glutamate (R04463, EC 6.3.5.3). Catalysed by phosphoribosylformylglycinamidine synthase: pfas (129429600).
5. 2-(Formamido)-N1-(5'-phosphoribosyl)acetamidine => Aminoimidazole ribotide. ATP + 2-(Formamido)-N1-(5'-phosphoribosyl)acetamidine <=> ADP + Orthophosphate + Aminoimidazole ribotide (R04208, EC 6.3.3.1). Catalysed by phosphoribosylamine--glycine ligase / phosphoribosylglycinamide formyltransferase / phosphoribosylformylglycinamidine cyclo-ligase: gart.
6. Aminoimidazole ribotide => 5-Carboxyamino-1-(5-phospho-D-ribosyl)imidazole. Reaction R07404. No gene is listed for this step.
7. 5-Carboxyamino-1-(5-phospho-D-ribosyl)imidazole <=> 1-(5-Phospho-D-ribosyl)-5-amino-4-imidazolecarboxylate. Reaction R07405. No gene is listed for this step.
Alternative to steps 6-7: Aminoimidazole ribotide <=> 1-(5-Phospho-D-ribosyl)-5-amino-4-imidazolecarboxylate. 1-(5-Phospho-D-ribosyl)-5-amino-4-imidazolecarboxylate <=> Aminoimidazole ribotide + CO2 (R04209, EC 4.1.1.21). Catalysed by phosphoribosylaminoimidazole carboxylase / phosphoribosylaminoimidazole-succinocarboxamide synthase: paics (129429251).
8. 1-(5-Phospho-D-ribosyl)-5-amino-4-imidazolecarboxylate <=> 1-(5'-Phosphoribosyl)-5-amino-4-(N-succinocarboxamide)-imidazole. ATP + 1-(5-Phospho-D-ribosyl)-5-amino-4-imidazolecarboxylate + L-Aspartate <=> ADP + Orthophosphate + 1-(5'-Phosphoribosyl)-5-amino-4-(N-succinocarboxamide)-imidazole (R04591, EC 6.3.2.6). Catalysed by phosphoribosylaminoimidazole carboxylase / phosphoribosylaminoimidazole-succinocarboxamide synthase: paics.
9. 1-(5'-Phosphoribosyl)-5-amino-4-(N-succinocarboxamide)-imidazole <=> 1-(5'-Phosphoribosyl)-5-amino-4-imidazolecarboxamide. 1-(5'-Phosphoribosyl)-5-amino-4-(N-succinocarboxamide)-imidazole <=> Fumarate + 1-(5'-Phosphoribosyl)-5-amino-4-imidazolecarboxamide (R04559, EC 4.3.2.2). Catalysed by adenylosuccinate lyase: adsl (129436445).
10. 1-(5'-Phosphoribosyl)-5-amino-4-imidazolecarboxamide => 1-(5'-Phosphoribosyl)-5-formamido-4-imidazolecarboxamide. 10-Formyltetrahydrofolate + 1-(5'-Phosphoribosyl)-5-amino-4-imidazolecarboxamide <=> Tetrahydrofolate + 1-(5'-Phosphoribosyl)-5-formamido-4-imidazolecarboxamide (R04560, EC 2.1.2.3). Catalysed by phosphoribosylaminoimidazolecarboxamide formyltransferase / IMP cyclohydrolase: atic (129445062).
11. 1-(5'-Phosphoribosyl)-5-formamido-4-imidazolecarboxamide <=> IMP. IMP + H2O <=> 1-(5'-Phosphoribosyl)-5-formamido-4-imidazolecarboxamide (R01127, EC 3.5.4.10). Catalysed by phosphoribosylaminoimidazolecarboxamide formyltransferase / IMP cyclohydrolase: atic.

Adenine ribonucleotide degradation, AMP => Urate (module M00958, complete in this genome)
1. AMP => IMP. AMP + H2O <=> IMP + Ammonia (R00181, EC 3.5.4.6). Catalysed by AMP deaminase: ampd1 (129413696), ampd3a (129450595), ampd2b (129414114), ampd2a (129453287), ampd3b (129418940).
2. IMP => Inosine. IMP + H2O <=> Inosine + Orthophosphate (R01126, EC 3.1.3.5). Catalysed by 5'-nucleotidase: 129433078, nt5c2a (129415741), nt5c1ba (129416034), 129416036, nt5c1ab (129418222), nt5c1aa (129454693), nt5c2l1 (129447174), 129420942; 5'-nucleotidase: nt5e (129428936).
3. From the substrate of step 1: AMP => Adenosine. AMP + H2O <=> Adenosine + Orthophosphate (R00183, EC 3.1.3.5). Catalysed by 5'-nucleotidase: 129433078, nt5c2a, nt5c1ba, 129416036, nt5c1ab, nt5c1aa, nt5c2l1, 129420942; 5'-nucleotidase: nt5e.
4. Adenosine => Inosine. Adenosine + H2O <=> Inosine + Ammonia (R01560, EC 3.5.4.4). Catalysed by adenosine deaminase: ada (129430490); purine-nucleoside/S-methyl-5'-thioadenosine phosphorylase / adenosine deaminase: lacc1 (129452201); adenosine deaminase CECR1: ada2b (129431825), ada2a (129434015).
5. Inosine <=> Hypoxanthine. Inosine + Orthophosphate <=> Hypoxanthine + alpha-D-Ribose 1-phosphate (R01863, EC 2.4.2.1). Catalysed by purine-nucleoside phosphorylase: pnp5b (129443257), pnp4a (129427629), pnp5a (129437309), pnp6 (129419760), pnp4b (129448364); purine-nucleoside/S-methyl-5'-thioadenosine phosphorylase / adenosine deaminase: lacc1.
6. Hypoxanthine => Xanthine. Hypoxanthine + NAD+ + H2O <=> Xanthine + NADH + H+ (R01768, EC 1.17.1.4). Catalysed by xanthine dehydrogenase/oxidase: xdh (129417180). Alternatively: Hypoxanthine + Oxygen + H2O <=> Xanthine + Hydrogen peroxide (R01769, EC 1.17.3.2). Catalysed by xanthine dehydrogenase/oxidase: xdh.
7. Xanthine => Urate. Xanthine + NAD+ + H2O <=> Urate + NADH + H+ (R02103, EC 1.17.1.4). Catalysed by xanthine dehydrogenase/oxidase: xdh. Alternatively: Xanthine + H2O + Oxygen <=> Urate + Hydrogen peroxide (R02107, EC 1.17.3.2). Catalysed by xanthine dehydrogenase/oxidase: xdh.

Purine degradation, xanthine => urea (module M00546, complete in this genome)
1. Xanthine => Urate. Reaction R02103 (xdh), as in step 7 of module M00958. Alternatively: Reaction R02107 (xdh), as in step 7 of module M00958.
2. Urate => 5-Hydroxyisourate. Urate + Oxygen + H2O <=> 5-Hydroxyisourate + Hydrogen peroxide (R02106, EC 1.7.3.3). Catalysed by urate oxidase: uox (129427098).
3. 5-Hydroxyisourate => 5-Hydroxy-2-oxo-4-ureido-2,5-dihydro-1H-imidazole-5-carboxylate. 5-Hydroxyisourate + H2O <=> 5-Hydroxy-2-oxo-4-ureido-2,5-dihydro-1H-imidazole-5-carboxylate (R06601, EC 3.5.2.17). Catalysed by 5-hydroxyisourate hydrolase: urahb (129433341), uraha (129418619).
4. 5-Hydroxy-2-oxo-4-ureido-2,5-dihydro-1H-imidazole-5-carboxylate => (S)-Allantoin. 5-Hydroxy-2-oxo-4-ureido-2,5-dihydro-1H-imidazole-5-carboxylate <=> (S)-Allantoin + CO2 (R06604, EC 4.1.1.97). Catalysed by 2-oxo-4-hydroxy-4-carboxy-5-ureidoimidazoline decarboxylase: urad (129426187).
5. (S)-Allantoin <=> Allantoate. (S)-Allantoin + H2O <=> Allantoate (R02425, EC 3.5.2.5). Catalysed by allantoinase: zgc:103559 (129450609).
6. Allantoate <=> Urea. Allantoate + H2O <=> (S)-Ureidoglycolate + Urea (R02422, EC 3.5.3.4). Catalysed by allantoicase: allc (129429859).

Adenine ribonucleotide biosynthesis, IMP => ADP,ATP (module M00049, complete in this genome)
1. IMP => N6-(1,2-Dicarboxyethyl)-AMP. GTP + IMP + L-Aspartate <=> GDP + Orthophosphate + N6-(1,2-Dicarboxyethyl)-AMP (R01135, EC 6.3.4.4). Catalysed by adenylosuccinate synthase: adss2l (129424057), adss2 (129416025), adss1 (129418038).
2. N6-(1,2-Dicarboxyethyl)-AMP => AMP. N6-(1,2-Dicarboxyethyl)-AMP <=> Fumarate + AMP (R01083, EC 4.3.2.2). Catalysed by adenylosuccinate lyase: adsl.
3. AMP <=> ADP. ATP + AMP <=> 2 ADP (R00127, EC 2.7.4.3). Catalysed by adenylate kinase: ak1 (129440774), ak5l (129440987), ak4 (129450114), ak5 (129442609), ak7b (129418320), ak2 (129455829), ak8 (129440166); adenylate kinase: ak6 (129440071); adenylate/nucleoside-diphosphate kinase: ak9 (129429550). Alternatively: Nucleoside triphosphate + AMP <=> NDP + ADP (R00333, EC 2.7.4.10). Catalysed by nucleoside-triphosphate--adenylate kinase: ak3 (129447277).
4. ADP <=> ATP. ATP + NDP <=> ADP + Nucleoside triphosphate (R00331, EC 2.7.4.6). Catalysed by nucleoside-diphosphate kinase: nme4 (129421680), nme7 (129450617), nme3 (129436285), nme6 (129429011), 129456030, nme2a (129420385); adenylate/nucleoside-diphosphate kinase: ak9.

Guanine ribonucleotide biosynthesis, IMP => GDP,GTP (module M00050, complete in this genome)
1. IMP => Xanthosine 5'-phosphate. IMP + NAD+ + H2O <=> Xanthosine 5'-phosphate + NADH + H+ (R01130, EC 1.1.1.205). Catalysed by IMP dehydrogenase: impdh2 (129413953), impdh1b (129432776), impdh1a (129419205).
2. Xanthosine 5'-phosphate => GMP. ATP + Xanthosine 5'-phosphate + Ammonia <=> AMP + Diphosphate + GMP (R01230, EC 6.3.5.2). Catalysed by GMP synthase (glutamine-hydrolysing): gmps (129419163). Alternatively: ATP + Xanthosine 5'-phosphate + L-Glutamine + H2O <=> AMP + Diphosphate + GMP + L-Glutamate (R01231, EC 6.3.5.2). Catalysed by GMP synthase (glutamine-hydrolysing): gmps.
3. GMP <=> GDP. ATP + GMP <=> ADP + GDP (R00332, EC 2.7.4.8). Catalysed by guanylate kinase: guk1b (129413910), guk1a (129442808).
4. GDP <=> GTP. ATP + GDP <=> ADP + GTP (R00330, EC 2.7.4.6). Catalysed by nucleoside-diphosphate kinase: nme4, nme7, nme3, nme6, 129456030, nme2a; adenylate/nucleoside-diphosphate kinase: ak9.

Guanine ribonucleotide degradation, GMP => Urate (module M00959, complete in this genome)
1. GMP => Guanosine. GMP + H2O <=> Guanosine + Orthophosphate (R01227, EC 3.1.3.5). Catalysed by 5'-nucleotidase: 129433078, nt5c2a, nt5c1ba, 129416036, nt5c1ab, nt5c1aa, nt5c2l1, 129420942; 5'-nucleotidase: nt5e.
2. Guanosine <=> Guanine. Guanosine + Orthophosphate <=> Guanine + alpha-D-Ribose 1-phosphate (R02147, EC 2.4.2.1). Catalysed by purine-nucleoside phosphorylase: pnp5b, pnp4a, pnp5a, pnp6, pnp4b; purine-nucleoside/S-methyl-5'-thioadenosine phosphorylase / adenosine deaminase: lacc1.
3. Guanine => Xanthine. Guanine + H2O <=> Xanthine + Ammonia (R01676, EC 3.5.4.3). Catalysed by guanine deaminase: gda (129440046).
4. Xanthine => Urate. Reaction R02103 (xdh), as in step 7 of module M00958. Alternatively: Reaction R02107 (xdh), as in step 7 of module M00958.

Deoxyribonucleotide biosynthesis, ADP/GDP/CDP/UDP => dATP/dGTP/dCTP/dUTP (module M00053, complete in this genome)
1. ADP => dADP. dADP + Thioredoxin disulfide + H2O <=> Thioredoxin + ADP (R02017, EC 1.17.4.1). Catalysed by ribonucleoside-diphosphate reductase subunit M1: rrm1 (129423149); ribonucleoside-diphosphate reductase subunit M2: rrm2b (129454930), rrm2b (129455351), rrm2 (129429057).
2. dADP <=> dATP. ATP + dADP <=> ADP + dATP (R01137, EC 2.7.4.6). Catalysed by nucleoside-diphosphate kinase: nme4, nme7, nme3, nme6, 129456030, nme2a; adenylate/nucleoside-diphosphate kinase: ak9.
3. New starting compound: GDP => dGDP. dGDP + Thioredoxin disulfide + H2O <=> GDP + Thioredoxin (R02019, EC 1.17.4.1). Catalysed by ribonucleoside-diphosphate reductase subunit M1: rrm1; ribonucleoside-diphosphate reductase subunit M2: rrm2b, rrm2.
4. dGDP <=> dGTP. ATP + dGDP <=> ADP + dGTP (R01857, EC 2.7.4.6). Catalysed by nucleoside-diphosphate kinase: nme4, nme7, nme3, nme6, 129456030, nme2a; adenylate/nucleoside-diphosphate kinase: ak9.
5. New starting compound: CDP => dCDP. dCDP + Thioredoxin disulfide + H2O <=> Thioredoxin + CDP (R02024, EC 1.17.4.1). Catalysed by ribonucleoside-diphosphate reductase subunit M1: rrm1; ribonucleoside-diphosphate reductase subunit M2: rrm2b, rrm2.
6. dCDP => dCTP. ATP + dCDP <=> ADP + dCTP (R02326, EC 2.7.4.6). Catalysed by nucleoside-diphosphate kinase: nme4, nme7, nme3, nme6, 129456030, nme2a; adenylate/nucleoside-diphosphate kinase: ak9.
7. New starting compound: UDP => dUDP. dUDP + Thioredoxin disulfide + H2O <=> Thioredoxin + UDP (R02018, EC 1.17.4.1). Catalysed by ribonucleoside-diphosphate reductase subunit M1: rrm1; ribonucleoside-diphosphate reductase subunit M2: rrm2b, rrm2.
8. dUDP => dUTP. ATP + dUDP <=> ADP + dUTP (R02331, EC 2.7.4.6). Catalysed by nucleoside-diphosphate kinase: nme4, nme7, nme3, nme6, 129456030, nme2a; adenylate/nucleoside-diphosphate kinase: ak9.

Further reactions
D-Ribose 5-phosphate => 5-Phospho-alpha-D-ribose 1-diphosphate. ATP + D-Ribose 5-phosphate <=> AMP + 5-Phospho-alpha-D-ribose 1-diphosphate (R01049, EC 2.7.6.1). Catalysed by ribose-phosphate pyrophosphokinase: prps1b (129421915), prps1a (129439955).
1-(5'-Phosphoribosyl)-5-amino-4-imidazolecarboxamide <=> 5-Amino-4-imidazolecarboxyamide. 1-(5'-Phosphoribosyl)-5-amino-4-imidazolecarboxamide + Diphosphate <=> 5-Amino-4-imidazolecarboxyamide + 5-Phospho-alpha-D-ribose 1-diphosphate (R04378, EC 2.4.2.7). Catalysed by adenine phosphoribosyltransferase: aprt (129452700).
Hypoxanthine => IMP. IMP + Diphosphate <=> Hypoxanthine + 5-Phospho-alpha-D-ribose 1-diphosphate (R01132, EC 2.4.2.8). Catalysed by hypoxanthine phosphoribosyltransferase: hprt1 (129422283), hprt1l (129433282).
Adenine <=> Deoxyadenosine. Deoxyadenosine + Orthophosphate <=> Adenine + 2-Deoxy-D-ribose 1-phosphate (R02557, EC 2.4.2.1). Catalysed by purine-nucleoside phosphorylase: pnp5b, pnp4a, pnp5a, pnp6, pnp4b.
Deoxyadenosine => dAMP. ATP + Deoxyadenosine <=> ADP + dAMP (R02089, EC 2.7.1.76). Catalysed by deoxycitidine/deoxyadenosine/deoxyguanosine kinase: dck (129423130), zgc:110540 (129424452).
dAMP <=> dADP. ATP + dAMP <=> ADP + dADP (R01547, EC 2.7.4.3). Catalysed by adenylate kinase: ak1, ak5l, ak4, ak5, ak7b, ak2, ak8; adenylate kinase: ak6; adenylate/nucleoside-diphosphate kinase: ak9.
dAMP <=> Deoxyadenosine. dAMP + H2O <=> Deoxyadenosine + Orthophosphate (R02088, EC 3.1.3.5, 3.1.3.89). Catalysed by 5'-nucleotidase: 129433078, nt5c2a, nt5c1ba, 129416036, nt5c1ab, nt5c1aa, nt5c2l1, 129420942; 5'-deoxynucleotidase: hddc2 (129429093); 5'-nucleotidase: nt5e.
Deoxyadenosine => Deoxyinosine. Deoxyadenosine + H2O <=> Deoxyinosine + Ammonia (R02556, EC 3.5.4.4). Catalysed by adenosine deaminase: ada; adenosine deaminase CECR1: ada2b, ada2a.
Deoxyinosine <=> Hypoxanthine. Deoxyinosine + Orthophosphate <=> Hypoxanthine + 2-Deoxy-D-ribose 1-phosphate (R02748, EC 2.4.2.1). Catalysed by purine-nucleoside phosphorylase: pnp5b, pnp4a, pnp5a, pnp6, pnp4b.
Adenine => 8-Hydroxyadenine. Adenine + NAD+ + H2O <=> 8-Hydroxyadenine + NADH + H+ (R12987, EC 1.17.1.4). Catalysed by xanthine dehydrogenase/oxidase: xdh.
8-Hydroxyadenine => 2,8-Dihydroxyadenine. 8-Hydroxyadenine + NAD+ + H2O <=> 2,8-Dihydroxyadenine + NADH + H+ (R12988, EC 1.17.1.4). Catalysed by xanthine dehydrogenase/oxidase: xdh.
8-Hydroxyadenine => 2,8-Dihydroxyadenine. 8-Hydroxyadenine + H2O + Oxygen <=> 2,8-Dihydroxyadenine + Hydrogen peroxide (R12990, EC 1.17.3.2). Catalysed by xanthine dehydrogenase/oxidase: xdh.
Adenine => 8-Hydroxyadenine. Adenine + H2O + Oxygen <=> 8-Hydroxyadenine + Hydrogen peroxide (R12989, EC 1.17.3.2). Catalysed by xanthine dehydrogenase/oxidase: xdh.
AMP <=> Adenine. AMP + Diphosphate <=> Adenine + 5-Phospho-alpha-D-ribose 1-diphosphate (R00190, EC 2.4.2.7). Catalysed by adenine phosphoribosyltransferase: aprt.
Adenosine <=> AMP. ATP + Adenosine <=> ADP + AMP (R00185, EC 2.7.1.20). Catalysed by adenosine kinase: adka (129416148), adkb (129420669).
Adenosine <=> Adenine. Adenosine + Orthophosphate <=> Adenine + alpha-D-Ribose 1-phosphate (R01561, EC 2.4.2.1). Catalysed by purine-nucleoside phosphorylase: pnp5b, pnp4a, pnp5a, pnp6, pnp4b; purine-nucleoside/S-methyl-5'-thioadenosine phosphorylase / adenosine deaminase: lacc1.
Xanthine => Xanthosine 5'-phosphate. Xanthosine 5'-phosphate + Diphosphate <=> Xanthine + 5-Phospho-alpha-D-ribose 1-diphosphate (R02142, EC 2.4.2.8). Catalysed by hypoxanthine phosphoribosyltransferase: hprt1, hprt1l.
Xanthosine 5'-phosphate => Xanthosine. Xanthosine 5'-phosphate + H2O <=> Xanthosine + Orthophosphate (R02719, EC 3.1.3.5). Catalysed by 5'-nucleotidase: 129433078, nt5c2a, nt5c1ba, 129416036, nt5c1ab, nt5c1aa, nt5c2l1, 129420942; 5'-nucleotidase: nt5e.
Xanthosine <=> Xanthine. Xanthosine + Orthophosphate <=> Xanthine + alpha-D-Ribose 1-phosphate (R02297, EC 2.4.2.1). Catalysed by purine-nucleoside phosphorylase: pnp5b, pnp4a, pnp5a, pnp6, pnp4b.
ADP => AMP. ADP + H2O <=> AMP + Orthophosphate (R00122, EC 3.6.1.5). Catalysed by apyrase: entpd8 (129450197), entpd3 (129448305), entpd1 (129421096).
P1,P4-Bis(5'-adenosyl)tetraphosphate => ATP. P1,P4-Bis(5'-adenosyl)tetraphosphate + H2O <=> ATP + AMP (R00184, EC 3.6.1.17). Catalysed by bis(5'-nucleosidyl)-tetraphosphatase: nudt2 (129423847).
ATP => ADP. ATP + H2O <=> ADP + Orthophosphate (R00086, EC 3.6.1.15, 3.6.1.5, 3.6.1.-). Catalysed by adenosinetriphosphatase: entpd2b (129423786), 129439608, entpd2a.2 (129440160), 129440162; apyrase: entpd8, entpd3, entpd1; nucleoside-triphosphatase: ntpcr (129416742).
ATP => AMP. ATP + H2O <=> AMP + Diphosphate (R00087, EC 3.6.1.9). Catalysed by ectonucleotide pyrophosphatase/phosphodiesterase family member 1/3: 129455917.
ATP => 3',5'-Cyclic AMP. ATP <=> 3',5'-Cyclic AMP + Diphosphate (R00089, EC 4.6.1.1). Catalysed by adenylate cyclase 1: adcy1b (129424293), adcy1a (129429335); adenylate cyclase 2: adcy2b (129454869), adcy2a (129447712); adenylate cyclase 3: adcy3a (129449272), adcy3b (129429917); adenylate cyclase 5: adcy5 (129451616); adenylate cyclase 6: adcy6b (129430536), adcy6a (129430578); adenylate cyclase 7: adcy7 (129444859); adenylate cyclase 8: adcy8 (129442933), si:ch211-132f19.7 (129417181), si:dkey-206f10.1 (129429475); adenylate cyclase 9: adcy9a (129453161), 129436653.
3',5'-Cyclic AMP => AMP. 3',5'-Cyclic AMP + H2O <=> AMP (R00191, EC 3.1.4.17, 3.1.4.53). Catalysed by cAMP-specific phosphodiesterase 4: pde4a (129431438), pde4d (129413840), pde4ca (129442254), pde4bb (129442704), pde4ba (129451260), pde4cb (129427249), 129446449; cGMP-inhibited 3',5'-cyclic phosphodiesterase B: pde3b (129441891); dual 3',5'-cyclic-AMP and -GMP phosphodiesterase 11: pde11al (129449029), pde11a (129451865); calcium/calmodulin-dependent 3',5'-cyclic nucleotide phosphodiesterase: pde1cb (129441679), pde1a (129451445), pde1ca (129425995); cGMP-dependent 3',5'-cyclic phosphodiesterase: 129438751; high affinity cAMP-specific 3',5'-cyclic phosphodiesterase 7: pde7a (129426240); high affinity cAMP-specific and IBMX-insensitive 3',5'-cyclic phosphodiesterase 8: pde8b (129423713), pde8a (129419224); cAMP and cAMP-inhibited cGMP 3',5'-cyclic phosphodiesterase 10: pde10a (129415683); cGMP-inhibited 3',5'-cyclic phosphodiesterase A: pde3a (129432299).
GMP => IMP. IMP + Ammonia + NADP+ <=> GMP + NADPH + H+ (R01134, EC 1.7.1.7). Catalysed by GMP reductase: gmpr2 (129440402), gmpr (129454508).
Guanine => GMP. GMP + Diphosphate <=> Guanine + 5-Phospho-alpha-D-ribose 1-diphosphate (R01229, EC 2.4.2.8). Catalysed by hypoxanthine phosphoribosyltransferase: hprt1, hprt1l.
GDP => GMP. GDP + H2O <=> GMP + Orthophosphate (R00328, EC 3.6.1.5, 3.6.1.6). Catalysed by apyrase: entpd8, entpd3, entpd1; ectonucleoside triphosphate diphosphohydrolase 5/6: entpd6 (129417948), entpd5a (129418330); soluble calcium-activated nucleotidase 1: cant1a (129427031), cant1b (129427565); ectonucleoside triphosphate diphosphohydrolase 4: entpd4 (129413863).
dGTP => dGMP. dGTP + H2O <=> dGMP + Diphosphate (R01855, EC 3.6.1.-). Catalysed by XTP/dITP diphosphohydrolase: itpa (129429309).
dGMP <=> Deoxyguanosine. dGMP + H2O <=> Deoxyguanosine + Orthophosphate (R01968, EC 3.1.3.5, 3.1.3.89). Catalysed by 5'-nucleotidase: 129433078, nt5c2a, nt5c1ba, 129416036, nt5c1ab, nt5c1aa, nt5c2l1, 129420942; 5'-deoxynucleotidase: hddc2; 5'-nucleotidase: nt5e.
Deoxyguanosine <=> dGMP. ATP + Deoxyguanosine <=> ADP + dGMP (R01967, EC 2.7.1.113). Catalysed by deoxycitidine/deoxyadenosine/deoxyguanosine kinase: dck, zgc:110540; deoxyguanosine kinase: dguok (129440788).
dGMP <=> dGDP. ATP + dGMP <=> ADP + dGDP (R02090, EC 2.7.4.8). Catalysed by guanylate kinase: guk1b, guk1a.
N6-Succino-2-amino-2'-deoxyadenylate => dZMP. N6-Succino-2-amino-2'-deoxyadenylate <=> dZMP + Fumarate (R12851, EC 4.3.2.2). Catalysed by adenylosuccinate lyase: adsl.
dZMP => dZDP. dZMP + ATP <=> dZDP + ADP (R12852, EC 2.7.4.8). Catalysed by guanylate kinase: guk1b, guk1a.
dZDP => dZTP. dZDP + ATP <=> dZTP + ADP (R12853, EC 2.7.4.6). Catalysed by nucleoside-diphosphate kinase: nme4, nme7, nme3, nme6, 129456030, nme2a.
Deoxyguanosine <=> Guanine. Deoxyguanosine + Orthophosphate <=> Guanine + 2-Deoxy-D-ribose 1-phosphate (R01969, EC 2.4.2.1). Catalysed by purine-nucleoside phosphorylase: pnp5b, pnp4a, pnp5a, pnp6, pnp4b.
GTP => GDP. GTP + H2O <=> GDP + Orthophosphate (R00335, EC 3.6.1.5). Catalysed by apyrase: entpd8, entpd3, entpd1.
GTP => GMP. GTP + H2O <=> GMP + Diphosphate (R00426, EC 3.6.1.9). Catalysed by ectonucleotide pyrophosphatase/phosphodiesterase family member 1/3: 129455917.
Guanosine 3'-diphosphate 5'-triphosphate <=> Guanosine 3',5'-bis(diphosphate). Guanosine 3'-diphosphate 5'-triphosphate + H2O <=> Guanosine 3',5'-bis(diphosphate) + Orthophosphate (R03409, EC 3.6.1.11). Catalysed by exopolyphosphatase: prune1 (129448375).
Guanosine 3',5'-bis(diphosphate) <=> GDP. Guanosine 3',5'-bis(diphosphate) + H2O <=> GDP + Diphosphate (R00336, EC 3.1.7.2). Catalysed by guanosine-3',5'-bis(diphosphate) 3'-pyrophosphohydrolase: hddc3 (129447585).
GTP => 3',5'-Cyclic GMP. GTP <=> 3',5'-Cyclic GMP + Diphosphate (R00434, EC 4.6.1.1, 4.6.1.2). Catalysed by guanylate cyclase, other: 129449201; adenylate cyclase 1: adcy1b, adcy1a; adenylate cyclase 2: adcy2b, adcy2a; adenylate cyclase 3: adcy3a, adcy3b; adenylate cyclase 5: adcy5; adenylate cyclase 6: adcy6b, adcy6a; adenylate cyclase 7: adcy7; adenylate cyclase 8: adcy8, si:ch211-132f19.7, si:dkey-206f10.1; adenylate cyclase 9: adcy9a, 129436653; guanylate cyclase soluble subunit alpha: gucy1a1 (129444606), gucy1a2 (129438671); guanylate cyclase soluble subunit beta: gucy1b1 (129444608), gucy1b2 (129427794); heat-stable enterotoxin receptor: gucy2ca (129436817), gucy2cb (129420679); guanylate cyclase 2D/E: gucy2d (129440437); guanylate cyclase 2F: gucy2f (129438159), gc2 (129448510); atrial natriuretic peptide receptor 1: npr1a (129454998), npr1b (129448097); atrial natriuretic peptide receptor 2: 129430924, npr2 (129441171); guanylate cyclase 2G: gucy2g (129421174).
3',5'-Cyclic GMP => GMP. 3',5'-Cyclic GMP + H2O <=> GMP (R01234, EC 3.1.4.17, 3.1.4.35). Catalysed by rod cGMP-specific 3',5'-cyclic phosphodiesterase subunit alpha: pde6a (129422172); cGMP-inhibited 3',5'-cyclic phosphodiesterase B: pde3b; dual 3',5'-cyclic-AMP and -GMP phosphodiesterase 11: pde11al, pde11a; calcium/calmodulin-dependent 3',5'-cyclic nucleotide phosphodiesterase: pde1cb, pde1a, pde1ca; rod cGMP-specific 3',5'-cyclic phosphodiesterase subunit beta: pde6b (129424357); cone cGMP-specific 3',5'-cyclic phosphodiesterase subunit alpha': pde6c (129420413); retinal rod rhodopsin-sensitive cGMP 3',5'-cyclic phosphodiesterase subunit delta: pde6d (129450748); retinal rod rhodopsin-sensitive cGMP 3',5'-cyclic phosphodiesterase subunit gamma: pde6gb (129421558), pde6ga (129421781); retinal cone rhodopsin-sensitive cGMP 3',5'-cyclic phosphodiesterase subunit gamma: 129450684, pde6hb (129436887), 129436188; high affinity cGMP-specific 3',5'-cyclic phosphodiesterase 9: pde9ab (129440850), si:dkey-219c10.4 (129451917), pde9aa (129452030), pde9ac (129437988); cGMP-specific 3',5'-cyclic phosphodiesterase: pde5ab (129452794); cGMP-dependent 3',5'-cyclic phosphodiesterase: 129438751; cAMP and cAMP-inhibited cGMP 3',5'-cyclic phosphodiesterase 10: pde10a; cGMP-inhibited 3',5'-cyclic phosphodiesterase A: pde3a.
GTP => P1,P4-Bis(5'-guanosyl) tetraphosphate. P1,P4-Bis(5'-guanosyl) tetraphosphate + H2O <=> GTP + GMP (R01232, EC 3.6.1.17). Catalysed by bis(5'-nucleosidyl)-tetraphosphatase: nudt2.
P1,P3-Bis(5'-adenosyl) triphosphate => ADP. P1,P3-Bis(5'-adenosyl) triphosphate + H2O <=> ADP + AMP (R00187, EC 3.6.1.29). Catalysed by bis(5'-adenosyl)-triphosphatase: fhit (129427603); ectonucleotide pyrophosphatase/phosphodiesterase family member 4: enpp4 (129417535).
ITP => IDP. ITP + H2O <=> IDP + Orthophosphate (R00719, EC 3.6.1.5). Catalysed by apyrase: entpd8, entpd3, entpd1.
IDP <=> ITP. ATP + IDP <=> ADP + ITP (R00722, EC 2.7.4.6). Catalysed by nucleoside-diphosphate kinase: nme4, nme7, nme3, nme6, 129456030, nme2a; adenylate/nucleoside-diphosphate kinase: ak9.
ITP => IMP. ITP + H2O <=> IMP + Diphosphate (R00720, EC 3.6.1.66). Catalysed by XTP/dITP diphosphohydrolase: itpa.
IDP => IMP. IDP + H2O <=> IMP + Orthophosphate (R00961, EC 3.6.1.5, 3.6.1.6, 3.6.1.64). Catalysed by apyrase: entpd8, entpd3, entpd1; ectonucleoside triphosphate diphosphohydrolase 5/6: entpd6, entpd5a; soluble calcium-activated nucleotidase 1: cant1a, cant1b; ectonucleoside triphosphate diphosphohydrolase 4: entpd4; U8 snoRNA-decapping enzyme: zgc:103759 (129431335).
ADP-ribose => D-Ribose 5-phosphate. ADP-ribose + H2O <=> AMP + D-Ribose 5-phosphate (R01054, EC 3.6.1.13, 3.6.1.53). Catalysed by manganese-dependent ADP-ribose/CDP-alcohol diphosphatase: adprm (129421367); ADP-ribose diphosphatase / 8-oxo-dGDP phosphatase / ADP-D-ribose pyrophosphorylase: nudt5 (129431611); ADP-ribose diphosphatase: nudt9 (129436224).
alpha-D-Ribose 1-phosphate <=> D-Ribose 5-phosphate (R01057, EC 5.4.2.2, 5.4.2.7). Catalysed by phosphoglucomutase: pgm1 (129450085), 129442701; phosphoglucomutase / phosphopentomutase: pgm2 (129444763).
P1,P4-Bis(5'-xanthosyl) tetraphosphate => XTP. P1,P4-Bis(5'-xanthosyl) tetraphosphate + H2O <=> XTP + Xanthosine 5'-phosphate (R02805, EC 3.6.1.17). Catalysed by bis(5'-nucleosidyl)-tetraphosphatase: nudt2.
XTP => Xanthosine 5'-phosphate. XTP + H2O <=> Xanthosine 5'-phosphate + Diphosphate (R02720, EC 3.6.1.66). Catalysed by XTP/dITP diphosphohydrolase: itpa.
dIDP <=> dITP. ATP + dIDP <=> ADP + dITP (R03530, EC 2.7.4.6). Catalysed by nucleoside-diphosphate kinase: nme4, nme7, nme3, nme6, 129456030, nme2a; adenylate/nucleoside-diphosphate kinase: ak9.
dITP => 2'-Deoxyinosine 5'-phosphate. dITP + H2O <=> 2'-Deoxyinosine 5'-phosphate + Diphosphate (R03531, EC 3.6.1.66). Catalysed by XTP/dITP diphosphohydrolase: itpa.
dIDP => 2'-Deoxyinosine 5'-phosphate. dIDP + H2O <=> 2'-Deoxyinosine 5'-phosphate + Orthophosphate (R10235, EC 3.6.1.64). Catalysed by U8 snoRNA-decapping enzyme: zgc:103759.
Sulfate => Adenylyl sulfate. ATP + Sulfate <=> Diphosphate + Adenylyl sulfate (R00529, EC 2.7.7.4). Catalysed by 3'-phosphoadenosine 5'-phosphosulfate synthase: papss1 (129444118), papss2a (129417115), papss2b (129421300).
Adenylyl sulfate => 3'-Phosphoadenylyl sulfate. ATP + Adenylyl sulfate <=> ADP + 3'-Phosphoadenylyl sulfate (R00509, EC 2.7.1.25). Catalysed by 3'-phosphoadenosine 5'-phosphosulfate synthase: papss1, papss2a, papss2b.

Compounds on the reference map, across all species
ATP; ADP; CO2; Ammonia; AMP; GDP; Glycine; DNA; GTP; RNA; Glyoxylate; 3'-Phosphoadenylyl sulfate; Adenosine 3',5'-bisphosphate; Sulfate; L-Glutamine; ITP; Urea; IDP; D-Ribose 5-phosphate; 5-Phospho-alpha-D-ribose 1-diphosphate; IMP; dATP; GMP; Adenine; Carbamoyl phosphate; dADP; Oxalate; Adenosine; Adenylyl sulfate; Guanine; Hypoxanthine; dGTP; HCO3-; Inosine; ADP-ribose; Deoxyguanosine; dAMP; dGDP; dGMP; Urate; Xanthine; Guanosine; Allantoate; Deoxyadenosine; 3',5'-Cyclic AMP; (S)-Ureidoglycolate; alpha-D-Ribose 1-phosphate; Xanthosine 5'-phosphate; XTP; Oxalureate; 3',5'-Cyclic GMP; Guanosine 3',5'-bis(diphosphate); P1,P4-Bis(5'-adenosyl)tetraphosphate; P1,P4-Bis(5'-guanosyl) tetraphosphate; dIDP; dITP; 3'-AMP; Oxamate; Xanthosine; (S)-Ureidoglycine; (R)(-)-Allantoin; (S)-Allantoin; 2',3'-Cyclic AMP; N-Formiminoglycine; 5-Phosphoribosylamine; Aminoimidazole ribotide; Adenosine tetraphosphate; Inosine 5'-tetraphosphate; N6-(1,2-Dicarboxyethyl)-AMP; 5'-Phosphoribosylglycinamide; 5-Amino-4-imidazolecarboxyamide; 5'-Phosphoribosyl-N-formylglycinamide; P1,P4-Bis(5'-xanthosyl) tetraphosphate; Guanosine 3'-diphosphate 5'-triphosphate; 2-(Formamido)-N1-(5'-phosphoribosyl)acetamidine; 1-(5'-Phosphoribosyl)-5-amino-4-imidazolecarboxamide; 1-(5'-Phosphoribosyl)-5-formamido-4-imidazolecarboxamide; 1-(5-Phospho-D-ribosyl)-5-amino-4-imidazolecarboxylate; 1-(5'-Phosphoribosyl)-5-amino-4-(N-succinocarboxamide)-imidazole; 5-Aminoimidazole; Deoxyinosine; Urate-3-ribonucleoside; 5-Ureido-4-imidazole carboxylate; 5-Amino-4-imidazole carboxylate; Acetyl adenylate; Guanosine 3'-phosphate; 2',3'-Cyclic GMP; Imidazolone; 2'-Deoxyinosine 5'-phosphate; P1,P3-Bis(5'-adenosyl) triphosphate; 5'-Benzoylphosphoadenosine; 5'-Butyrylphosphoinosine; 5-Hydroxyisourate; 5-Hydroxy-2-oxo-4-ureido-2,5-dihydro-1H-imidazole-5-carboxylate; 5-Carboxyamino-1-(5-phospho-D-ribosyl)imidazole; N6-Succino-2-amino-2'-deoxyadenylate; dZMP; dZDP; dZTP; 8-Hydroxyadenine; 2,8-Dihydroxyadenine

Modules complete in this genome
De novo purine biosynthesis, PRPP + glutamine => IMP (M00048)
Adenine ribonucleotide biosynthesis, IMP => ADP,ATP (M00049)
Guanine ribonucleotide biosynthesis, IMP => GDP,GTP (M00050)
Deoxyribonucleotide biosynthesis, ADP/GDP/CDP/UDP => dATP/dGTP/dCTP/dUTP (M00053)
PRPP biosynthesis, ribose-5P => PRPP (M00005)
Purine degradation, xanthine => urea (M00546)
Guanine ribonucleotide degradation, GMP => Urate (M00959)
Adenine ribonucleotide degradation, AMP => Urate (M00958)

Related pathways
Pentose phosphate pathway; Arginine biosynthesis; Alanine, aspartate and glutamate metabolism; Glycine, serine and threonine metabolism; Histidine metabolism; Glyoxylate and dicarboxylate metabolism; Thiamine metabolism; Riboflavin metabolism; Folate biosynthesis
